# External stimuli response > pathogen > pattern-triggered immunity (PTI) network > bacterial elicitor response

Organism: Trifolium pratense
Source: MapMan bin assignment (PLAZA 5.0)

External stimuli response > pathogen > pattern-triggered immunity (PTI) network > bacterial elicitor response > FLS2-BAK1 flagellin receptor complex (5):
TPR.G1716, TPR.G28060, TPR.G13605, TPR.G4892, TPR.G13619

External stimuli response > pathogen > pattern-triggered immunity (PTI) network > bacterial elicitor response > protein kinase (BSK1) (1):
TPR.G18645

External stimuli response > pathogen > pattern-triggered immunity (PTI) network > bacterial elicitor response > protein kinase (PCRK) (3):
TPR.G35127, TPR.G9374, TPR.G14468

Identifier: 26.9.1.1
Parent bin: External stimuli response > pathogen > pattern-triggered immunity (PTI) network
Child terms with annotated genes: External stimuli response > pathogen > pattern-triggered immunity (PTI) network > bacterial elicitor response > FLS2-BAK1 flagellin receptor complex (5); External stimuli response > pathogen > pattern-triggered immunity (PTI) network > bacterial elicitor response > protein kinase (BSK1) (1); External stimuli response > pathogen > pattern-triggered immunity (PTI) network > bacterial elicitor response > protein kinase (PCRK) (3)
